# DNA damage response > DNA repair polymerase activities > DNA polymerase kappa (POLK)

Organism: Coffea canephora
Source: MapMan bin assignment (PLAZA 5.0)

Genes assigned to this bin (1):
- Cc02_g19870

Identifier: 14.2.3
Parent bin: DNA damage response > DNA repair polymerase activities
